Pentose phosphate pathway in Nocardioides mesophilus

Class: Carbohydrate degradation. Proteins placed by automatic annotation (unreviewed entries).

Sub-pathway: D-glyceraldehyde 3-phosphate and beta-D-fructose 6-phosphate from D-ribose 5-phosphate and D-xylulose 5-phosphate (non-oxidative stage)
Step 2 of 3: transaldolase (EC 2.2.1.2). Genes: tal (H9L09_21170, A0A7G9RBC3)
  D-sedoheptulose 7-phosphate + D-glyceraldehyde 3-phosphate = D-erythrose 4-phosphate + beta-D-fructose 6-phosphate [RHEA:17053]

Sub-pathway: D-ribulose 5-phosphate from D-glucose 6-phosphate (oxidative stage)
Step 1 of 3: glucose-6-phosphate dehydrogenase (NADP(+)) (EC 1.1.1.49); glucose-6-phosphate dehydrogenase [NAD(P)(+)] (EC 1.1.1.363). Genes: zwf (H9L09_12990, A0A7G9R7D0), zwf (H9L09_21180, A0A7G9RBC5), zwf (H9L09_09965, A0A7G9RG67)
  D-glucose 6-phosphate + NADP(+) = 6-phospho-D-glucono-1,5-lactone + NADPH + H(+) [RHEA:15841]
Step 2 of 3: 6-phosphogluconolactonase (EC 3.1.1.31). Genes: pgl (H9L09_21190, A0A7G9RBC7)
  6-phospho-D-glucono-1,5-lactone + H2O = 6-phospho-D-gluconate + H(+) [RHEA:12556]
